Organism: Mycolicibacterium phlei DSM 43239 = CCUG 21000. Proteins placed by automatic annotation (unreviewed entries).

Sub-pathway: IMP from 5-formamido-1-(5-phospho-D-ribosyl)imidazole-4-carboxamide
Step 1 of 1: IMP cyclohydrolase (EC 3.5.4.10); phosphoribosylaminoimidazolecarboxamide formyltransferase (EC 2.1.2.3). Genes: purH (MPHL21000_03155, A0A5N5VBW8)
  IMP + H2O = 5-formamido-1-(5-phospho-D-ribosyl)imidazole-4-carboxamide [RHEA:18445]
  (6R)-10-formyltetrahydrofolate + 5-amino-1-(5-phospho-beta-D-ribosyl)imidazole-4-carboxamide = 5-formamido-1-(5-phospho-D-ribosyl)imidazole-4-carboxamide + (6S)-5,6,7,8-tetrahydrofolate [RHEA:22192]

Sub-pathway: N(1)-(5-phospho-D-ribosyl)glycinamide from 5-phospho-alpha-D-ribose 1-diphosphate
Step 1 of 2: amidophosphoribosyltransferase (EC 2.4.2.14). Genes: purF (MPHL21000_19180, A0A5N5UY49)
  5-phospho-beta-D-ribosylamine + L-glutamate + diphosphate = 5-phospho-alpha-D-ribose 1-diphosphate + L-glutamine + H2O [RHEA:14905]
Step 2 of 2: phosphoribosylamine--glycine ligase (EC 6.3.4.13). Genes: purD (MPHL21000_19020, A0A5N5UYR2)
  5-phospho-beta-D-ribosylamine + glycine + ATP = N(1)-(5-phospho-beta-D-ribosyl)glycinamide + ADP + phosphate + H(+) [RHEA:17453]

Sub-pathway: N(2)-formyl-N(1)-(5-phospho-D-ribosyl)glycinamide from N(1)-(5-phospho-D-ribosyl)glycinamide (10-formyl THF route)
Step 1 of 1: phosphoribosylglycinamide formyltransferase 1 (EC 2.1.2.2). Genes: purN (MPHL21000_03150, A0A5N5VBJ9)
  N(1)-(5-phospho-beta-D-ribosyl)glycinamide + (6R)-10-formyltetrahydrofolate = N(2)-formyl-N(1)-(5-phospho-beta-D-ribosyl)glycinamide + (6S)-5,6,7,8-tetrahydrofolate + H(+) [RHEA:15053]

Sub-pathway: 5-amino-1-(5-phospho-D-ribosyl)imidazole from N(2)-formyl-N(1)-(5-phospho-D-ribosyl)glycinamide
Step 1 of 2: phosphoribosylformylglycinamidine synthase (EC 6.3.5.3). Genes: purL (MPHL21000_19155, A0A5N5UUR2), purS (MPHL21000_19110, A0A5N5UUW0)
  N(2)-formyl-N(1)-(5-phospho-beta-D-ribosyl)glycinamide + L-glutamine + ATP + H2O = 2-formamido-N(1)-(5-O-phospho-beta-D-ribosyl)acetamidine + L-glutamate + ADP + phosphate + H(+) [RHEA:17129]
Step 1 of 2: phosphoribosylformylglycinamidine synthase (EC 6.3.5.3); glutaminase (EC 3.5.1.2). Genes: purQ (MPHL21000_19115, A0A5N5UWK0)
  N(2)-formyl-N(1)-(5-phospho-beta-D-ribosyl)glycinamide + L-glutamine + ATP + H2O = 2-formamido-N(1)-(5-O-phospho-beta-D-ribosyl)acetamidine + L-glutamate + ADP + phosphate + H(+) [RHEA:17129]
  L-glutamine + H2O = L-glutamate + NH4(+) [RHEA:15889]
Step 2 of 2: phosphoribosylformylglycinamidine cyclo-ligase (EC 6.3.3.1). Genes: purM (MPHL21000_19200, A0A5N5UUW7)
  2-formamido-N(1)-(5-O-phospho-beta-D-ribosyl)acetamidine + ATP = 5-amino-1-(5-phospho-beta-D-ribosyl)imidazole + ADP + phosphate + H(+) [RHEA:23032]

Sub-pathway: 5-amino-1-(5-phospho-D-ribosyl)imidazole-4-carboxylate from 5-amino-1-(5-phospho-D-ribosyl)imidazole (N5-CAIR route)
Step 1 of 2: 5-(carboxyamino)imidazole ribonucleotide synthase (EC 6.3.4.18). Genes: purK (MPHL21000_10650, A0A5N5V7F0)
  5-amino-1-(5-phospho-beta-D-ribosyl)imidazole + hydrogencarbonate + ATP = 5-carboxyamino-1-(5-phospho-D-ribosyl)imidazole + ADP + phosphate + 2 H(+) [RHEA:19317]
Step 2 of 2: 5-(carboxyamino)imidazole ribonucleotide mutase (EC 5.4.99.18). Genes: purE (MPHL21000_10645, A0A5N5V7Q1)
  5-carboxyamino-1-(5-phospho-D-ribosyl)imidazole + H(+) = 5-amino-1-(5-phospho-D-ribosyl)imidazole-4-carboxylate [RHEA:13193]

Sub-pathway: 5-amino-1-(5-phospho-D-ribosyl)imidazole-4-carboxamide from 5-amino-1-(5-phospho-D-ribosyl)imidazole-4-carboxylate
Step 1 of 2: phosphoribosylaminoimidazolesuccinocarboxamide synthase (EC 6.3.2.6). Genes: purC (MPHL21000_19065, A0A5N5UWJ1)
  5-amino-1-(5-phospho-D-ribosyl)imidazole-4-carboxylate + L-aspartate + ATP = (2S)-2-[5-amino-1-(5-phospho-beta-D-ribosyl)imidazole-4-carboxamido]succinate + ADP + phosphate + 2 H(+) [RHEA:22628]

Sub-pathway: formate from 10-formyl-5,6,7,8-tetrahydrofolate
Step 1 of 1: formyltetrahydrofolate deformylase (EC 3.5.1.10). Genes: purU (MPHL21000_24790, A0A5N5UPE0)
  (6R)-10-formyltetrahydrofolate + H2O = (6S)-5,6,7,8-tetrahydrofolate + formate + H(+) [RHEA:19833]

Pathway: IMP biosynthesis via de novo pathway (purine metabolism) in Mycolicibacterium phlei DSM 43239 = CCUG 21000.
